Organism: Bimuria novae-zelandiae CBS 107.79. Proteins placed by automatic annotation (unreviewed entries).

Sub-pathway: D-glyceraldehyde 3-phosphate and acetaldehyde from 2-deoxy-alpha-D-ribose 1-phosphate
Step 2 of 2: deoxyribose-phosphate aldolase (EC 4.1.2.4). Genes: BU23DRAFT_561601 (A0A6A5UUQ2)
  2-deoxy-D-ribose 5-phosphate = D-glyceraldehyde 3-phosphate + acetaldehyde [RHEA:12821]

Pathway: 2-deoxy-D-ribose 1-phosphate degradation (carbohydrate degradation) in Bimuria novae-zelandiae CBS 107.79.
